Pathway: Sulfur relay system - Sulfolobales archaeon HS-7
KEGG pathway sahs04122
Organism: Sulfolobales archaeon HS-7 (Prokaryotes > Archaea > Thermoproteota > unclassified Sulfolobales)
Projected from a reference pathway through KEGG orthologs, so not all of it need apply to this organism.
Class: Genetic Information Processing > Folding, sorting and degradation

Interactions and regulation (reference wiring, genes placed by orthology):
  Key: -> activation, -| inhibition, => induced expression, =| repressed expression, --- binding, -+- dissociation, ..> indirect effect, -/- lost interaction, ... state change.
  HS7_16630 [moaX] --- HS7_06210 [moeB]
  HS7_16630 [moaX] -> HS7_16630 [moaX]

Genes:
  HS7_18770: GTP 3',8-cyclase MoaA [K03639; EC 4.1.99.22]
  HS7_16630: molybdenum biosynthesis protein MoaD [K21142; EC 2.8.1.12]
  HS7_06210: thiamine biosynthesis protein ThiF [K21029; EC 2.7.7.80]
  HS7_19720: cyclic pyranopterin monophosphate synthase MoaC [K03637; EC 4.6.1.17]
  HS7_04010: molybdenum cofactor biosynthesis protein [K03638; EC 2.7.7.75]
